One subsystem of Gut microbiome atlas model msp_0524, a genome-scale metabolic model of Mordavella sp. Marseille-P3756 (metagenomic species pangenome msp_0524): 3 reactions.
The model file names no subsystems; reactions are grouped by the subsystem or pathway that their identifiers have in BiGG, VMH, KEGG or MetaCyc, so a group may be only a fragment of its pathway.

1. Isocitrate:NADP+ oxidoreductase (decarboxylating), EC 1.1.1.42
   NADP + Isocitrate → NADPH + CO2 + 2-Oxoglutarate  (cytosol)

2. glutathione hydralase (periplasmic), EC 2.3.2.2, 3.4.11.4
   H2O + GSH ⇌ L-Glutamate + Cys-Gly  (cytosol)

3. membrane alanyl aminopeptidase, EC 3.4.11.2, 3.4.11.1, 3.4.11.23, 3.4.13.3
   H2O + Cys-Gly ⇌ Glycine + L-Cysteine  (cytosol)

Subsystem: Glutathione metabolism